Nitrogen metabolism in Fusarium subglutinans

Class: Energy metabolism. Proteins placed by automatic annotation (unreviewed entries).

Member: glutamate synthase (NADH) (EC 1.4.1.14). Genes: FSUBG_1378 (A0A8H5V6P3)
  2 L-glutamate + NAD(+) = L-glutamine + 2-oxoglutarate + NADH + H(+) [RHEA:13753]
